(R)-pantothenate biosynthesis in Actinocatenispora comari

Class: Cofactor biosynthesis. Proteins placed by automatic annotation (unreviewed entries).

Sub-pathway: (R)-pantoate from 3-methyl-2-oxobutanoate
Step 1 of 2: 3-methyl-2-oxobutanoate hydroxymethyltransferase (EC 2.1.2.11). Genes: panB (NUM_25740, A0A8J4ACS6)
  (6R)-5,10-methylene-5,6,7,8-tetrahydrofolate + 3-methyl-2-oxobutanoate + H2O = 2-dehydropantoate + (6S)-5,6,7,8-tetrahydrofolate [RHEA:11824]
Step 2 of 2: 2-dehydropantoate 2-reductase (EC 1.1.1.169). Genes: NUM_25220 (A0A8J4AAE5), NUM_59000 (A0A8J4AG17), NUM_11650 (A0A8J4EJ42)
  (R)-pantoate + NADP(+) = 2-dehydropantoate + NADPH + H(+) [RHEA:16233]

Sub-pathway: beta-alanine from L-aspartate
Step 1 of 1: aspartate 1-decarboxylase (EC 4.1.1.11). Genes: panD_1 (NUM_01060, A0A8J4A4F5), panD_2 (NUM_56120, A0A8J4AFV9)
  L-aspartate + H(+) = beta-alanine + CO2 [RHEA:19497]

Sub-pathway: (R)-pantothenate from (R)-pantoate and beta-alanine
Step 1 of 1: pantoate--beta-alanine ligase (AMP-forming) (EC 6.3.2.1). Genes: panC (NUM_56130, A0A8J4AFI5)
  (R)-pantoate + beta-alanine + ATP = (R)-pantothenate + AMP + diphosphate + H(+) [RHEA:10912]
